Rsa1.0_02754.1_g00002.1 targets
Raphanus sativus, PlantRegMap

Method: promoter motif matches that lie in conserved elements or pass the FunTFBS conservation filter

Targets with a functional binding site (FunTFBS) (232):
Rsa1.0_01279.1_g00010.1, Rsa1.0_05979.1_g00002.1, Rsa1.0_01481.1_g00014.1, Rsa1.0_01170.1_g00002.1, Rsa1.0_03521.1_g00004.1, Rsa1.0_00254.1_g00008.1, Rsa1.0_00101.1_g00024.1, Rsa1.0_01052.1_g00005.1, Rsa1.0_02642.1_g00004.1, Rsa1.0_00070.1_g00026.1, Rsa1.0_04893.1_g00003.1, Rsa1.0_00124.1_g00046.1, Rsa1.0_00088.1_g00001.1, Rsa1.0_00920.1_g00031.1, Rsa1.0_01206.1_g00007.1, Rsa1.0_00960.1_g00004.1, Rsa1.0_01595.1_g00012.1, Rsa1.0_01525.1_g00003.1, Rsa1.0_01393.1_g00007.1, Rsa1.0_01410.1_g00004.1, Rsa1.0_00721.1_g00009.1, Rsa1.0_02858.1_g00005.1, Rsa1.0_00065.1_g00008.1, Rsa1.0_00816.1_g00001.1, Rsa1.0_00697.1_g00015.1,
Rsa1.0_00199.1_g00008.1, Rsa1.0_00605.1_g00017.1, Rsa1.0_00196.1_g00015.1, Rsa1.0_05669.1_g00003.1, Rsa1.0_00088.1_g00021.1, Rsa1.0_05759.1_g00001.1, Rsa1.0_01870.1_g00004.1, Rsa1.0_00371.1_g00005.1, Rsa1.0_00978.1_g00005.1, Rsa1.0_00457.1_g00022.1, Rsa1.0_01253.1_g00002.1, Rsa1.0_01141.1_g00010.1, Rsa1.0_00019.1_g00033.1, Rsa1.0_01677.1_g00001.1, Rsa1.0_02116.1_g00005.1, Rsa1.0_00803.1_g00009.1, Rsa1.0_05137.1_g00002.1, Rsa1.0_00329.1_g00041.1, Rsa1.0_04288.1_g00003.1, Rsa1.0_00580.1_g00015.1, Rsa1.0_04662.1_g00002.1, Rsa1.0_04090.1_g00001.1, Rsa1.0_00727.1_g00010.1, Rsa1.0_00869.1_g00001.1, Rsa1.0_01626.1_g00003.1,
Rsa1.0_00156.1_g00003.1, Rsa1.0_02303.1_g00005.1, Rsa1.0_00370.1_g00013.1, Rsa1.0_02707.1_g00008.1, Rsa1.0_00863.1_g00002.1, Rsa1.0_01214.1_g00002.1, Rsa1.0_00265.1_g00029.1, Rsa1.0_00512.1_g00013.1, Rsa1.0_01019.1_g00001.1, Rsa1.0_00416.1_g00010.1, Rsa1.0_00649.1_g00010.1, Rsa1.0_03188.1_g00004.1, Rsa1.0_02494.1_g00004.1, Rsa1.0_02367.1_g00001.1, Rsa1.0_02931.1_g00003.1, Rsa1.0_00217.1_g00006.1, Rsa1.0_00961.1_g00003.1, Rsa1.0_01403.1_g00006.1, Rsa1.0_02694.1_g00005.1, Rsa1.0_02473.1_g00002.1, Rsa1.0_06643.1_g00002.1, Rsa1.0_04346.1_g00002.1, Rsa1.0_01035.1_g00003.1, Rsa1.0_00292.1_g00014.1, Rsa1.0_01316.1_g00008.1,
Rsa1.0_03775.1_g00002.1, Rsa1.0_03177.1_g00005.1, Rsa1.0_00408.1_g00002.1, Rsa1.0_06102.1_g00001.1, Rsa1.0_01143.1_g00006.1, Rsa1.0_00991.1_g00010.1, Rsa1.0_00600.1_g00006.1, Rsa1.0_00803.1_g00008.1, Rsa1.0_04691.1_g00002.1, Rsa1.0_05956.1_g00001.1, Rsa1.0_00051.1_g00024.1, Rsa1.0_00439.1_g00016.1, Rsa1.0_00853.1_g00008.1, Rsa1.0_01701.1_g00005.1, Rsa1.0_01390.1_g00001.1, Rsa1.0_02322.1_g00003.1, Rsa1.0_00105.1_g00017.1, Rsa1.0_00387.1_g00018.1, Rsa1.0_00512.1_g00014.1, Rsa1.0_00262.1_g00012.1, Rsa1.0_01476.1_g00012.1, Rsa1.0_03580.1_g00007.1, Rsa1.0_00942.1_g00007.1, Rsa1.0_05353.1_g00004.1, Rsa1.0_00433.1_g00004.1,
Rsa1.0_01022.1_g00008.1, Rsa1.0_04544.1_g00003.1, Rsa1.0_00191.1_g00026.1, Rsa1.0_00363.1_g00010.1, Rsa1.0_00671.1_g00002.1, Rsa1.0_00110.1_g00014.1, Rsa1.0_02244.1_g00001.1, Rsa1.0_01803.1_g00006.1, Rsa1.0_02117.1_g00004.1, Rsa1.0_03692.1_g00001.1, Rsa1.0_00105.1_g00008.1, Rsa1.0_00585.1_g00009.1, Rsa1.0_01613.1_g00013.1, Rsa1.0_00630.1_g00023.1, Rsa1.0_00170.1_g00022.1, Rsa1.0_01502.1_g00009.1, Rsa1.0_00354.1_g00021.1, Rsa1.0_02198.1_g00002.1, Rsa1.0_00135.1_g00028.1, Rsa1.0_00207.1_g00024.1, Rsa1.0_00041.1_g00026.1, Rsa1.0_01712.1_g00001.1, Rsa1.0_00121.1_g00012.1, Rsa1.0_01728.1_g00006.1, Rsa1.0_00539.1_g00006.1,
Rsa1.0_02931.1_g00004.1, Rsa1.0_00088.1_g00002.1, Rsa1.0_00101.1_g00015.1, Rsa1.0_00806.1_g00001.1, Rsa1.0_01500.1_g00007.1, Rsa1.0_03513.1_g00002.1, Rsa1.0_00931.1_g00005.1, Rsa1.0_00304.1_g00003.1, Rsa1.0_01509.1_g00010.1, Rsa1.0_00875.1_g00001.1, Rsa1.0_00121.1_g00011.1, Rsa1.0_01007.1_g00004.1, Rsa1.0_00014.1_g00009.1, Rsa1.0_00106.1_g00020.1, Rsa1.0_01175.1_g00011.1, Rsa1.0_00712.1_g00002.1, Rsa1.0_05015.1_g00001.1, Rsa1.0_00754.1_g00013.1, Rsa1.0_05864.1_g00002.1, Rsa1.0_04196.1_g00004.1, Rsa1.0_05501.1_g00002.1, Rsa1.0_03524.1_g00006.1, Rsa1.0_00522.1_g00017.1, Rsa1.0_00116.1_g00033.1, Rsa1.0_00168.1_g00011.1,
Rsa1.0_00750.1_g00003.1, Rsa1.0_00019.1_g00040.1, Rsa1.0_00329.1_g00042.1, Rsa1.0_00710.1_g00002.1, Rsa1.0_00069.1_g00013.1, Rsa1.0_03194.1_g00005.1, Rsa1.0_01502.1_g00007.1, Rsa1.0_00928.1_g00009.1, Rsa1.0_00117.1_g00016.1, Rsa1.0_04969.1_g00002.1, Rsa1.0_00102.1_g00012.1, Rsa1.0_01120.1_g00006.1, Rsa1.0_01633.1_g00004.1, Rsa1.0_06523.1_g00001.1, Rsa1.0_00363.1_g00011.1, Rsa1.0_02522.1_g00003.1, Rsa1.0_01341.1_g00007.1, Rsa1.0_01430.1_g00008.1, Rsa1.0_00710.1_g00003.1, Rsa1.0_00180.1_g00013.1, Rsa1.0_00413.1_g00015.1, Rsa1.0_01209.1_g00010.1, Rsa1.0_02996.1_g00004.1, Rsa1.0_00032.1_g00006.1, Rsa1.0_03177.1_g00006.1,
Rsa1.0_02529.1_g00005.1, Rsa1.0_04196.1_g00003.1, Rsa1.0_00734.1_g00003.1, Rsa1.0_02226.1_g00004.1, Rsa1.0_00037.1_g00055.1, Rsa1.0_00894.1_g00018.1, Rsa1.0_00657.1_g00006.1, Rsa1.0_01310.1_g00004.1, Rsa1.0_00069.1_g00041.1, Rsa1.0_00098.1_g00006.1, Rsa1.0_00016.1_g00035.1, Rsa1.0_00004.1_g00008.1, Rsa1.0_00829.1_g00007.1, Rsa1.0_00525.1_g00016.1, Rsa1.0_00101.1_g00016.1, Rsa1.0_01934.1_g00004.1, Rsa1.0_00223.1_g00004.1, Rsa1.0_03249.1_g00001.1, Rsa1.0_00251.1_g00013.1, Rsa1.0_02922.1_g00004.1, Rsa1.0_01217.1_g00004.1, Rsa1.0_04637.1_g00002.1, Rsa1.0_00337.1_g00004.1, Rsa1.0_00304.1_g00004.1, Rsa1.0_00019.1_g00041.1,
Rsa1.0_01417.1_g00006.1, Rsa1.0_01284.1_g00001.1, Rsa1.0_00294.1_g00006.1, Rsa1.0_03640.1_g00005.1, Rsa1.0_01951.1_g00001.1, Rsa1.0_04762.1_g00001.1, Rsa1.0_00236.1_g00019.1, Rsa1.0_06066.1_g00001.1, Rsa1.0_00516.1_g00017.1, Rsa1.0_03075.1_g00004.1, Rsa1.0_00320.1_g00014.1, Rsa1.0_00825.1_g00017.1, Rsa1.0_01960.1_g00007.1, Rsa1.0_01772.1_g00005.1, Rsa1.0_02281.1_g00014.1, Rsa1.0_00955.1_g00004.1, Rsa1.0_02304.1_g00003.1, Rsa1.0_00362.1_g00031.1, Rsa1.0_00642.1_g00003.1, Rsa1.0_01048.1_g00002.1, Rsa1.0_04544.1_g00002.1, Rsa1.0_00251.1_g00042.1, Rsa1.0_00848.1_g00005.1, Rsa1.0_00577.1_g00018.1, Rsa1.0_04683.1_g00002.1,
Rsa1.0_00024.1_g00027.1, Rsa1.0_02590.1_g00002.1, Rsa1.0_02797.1_g00002.1, Rsa1.0_00041.1_g00020.1, Rsa1.0_00132.1_g00008.1, Rsa1.0_00188.1_g00001.1, Rsa1.0_01199.1_g00004.1

Targets with a motif in a conserved element (352):
Rsa1.0_02894.1_g00002.1, Rsa1.0_00991.1_g00021.1, Rsa1.0_00192.1_g00036.1, Rsa1.0_01958.1_g00005.1, Rsa1.0_00292.1_g00015.1, Rsa1.0_01806.1_g00006.1, Rsa1.0_02666.1_g00002.1, Rsa1.0_00001.1_g00012.1, Rsa1.0_01418.1_g00003.1, Rsa1.0_01190.1_g00008.1, Rsa1.0_04314.1_g00001.1, Rsa1.0_00397.1_g00009.1, Rsa1.0_00639.1_g00016.1, Rsa1.0_00191.1_g00029.1, Rsa1.0_00457.1_g00016.1, Rsa1.0_00192.1_g00023.1, Rsa1.0_00128.1_g00035.1, Rsa1.0_00129.1_g00024.1, Rsa1.0_03786.1_g00003.1, Rsa1.0_03353.1_g00003.1, Rsa1.0_01789.1_g00010.1, Rsa1.0_02039.1_g00007.1, Rsa1.0_01292.1_g00011.1, Rsa1.0_00721.1_g00010.1, Rsa1.0_00712.1_g00008.1,
Rsa1.0_00006.1_g00043.1, Rsa1.0_00029.1_g00003.1, Rsa1.0_00185.1_g00008.1, Rsa1.0_03132.1_g00001.1, Rsa1.0_02406.1_g00006.1, Rsa1.0_00874.1_g00006.1, Rsa1.0_00609.1_g00006.1, Rsa1.0_03853.1_g00006.1, Rsa1.0_00749.1_g00001.1, Rsa1.0_00457.1_g00014.1, Rsa1.0_00464.1_g00019.1, Rsa1.0_02047.1_g00004.1, Rsa1.0_00089.1_g00002.1, Rsa1.0_00088.1_g00025.1, Rsa1.0_03114.1_g00004.1, Rsa1.0_01360.1_g00002.1, Rsa1.0_01701.1_g00008.1, Rsa1.0_00079.1_g00032.1, Rsa1.0_00016.1_g00080.1, Rsa1.0_00098.1_g00031.1, Rsa1.0_05539.1_g00001.1, Rsa1.0_00339.1_g00030.1, Rsa1.0_00152.1_g00030.1, Rsa1.0_03567.1_g00002.1, Rsa1.0_00758.1_g00002.1,
Rsa1.0_00561.1_g00005.1, Rsa1.0_01380.1_g00004.1, Rsa1.0_00043.1_g00035.1, Rsa1.0_00714.1_g00005.1, Rsa1.0_00025.1_g00037.1, Rsa1.0_00112.1_g00003.1, Rsa1.0_00348.1_g00006.1, Rsa1.0_00930.1_g00009.1, Rsa1.0_03607.1_g00003.1, Rsa1.0_01418.1_g00002.1, Rsa1.0_00596.1_g00005.1, Rsa1.0_00216.1_g00015.1, Rsa1.0_00264.1_g00014.1, Rsa1.0_01920.1_g00012.1, Rsa1.0_04287.1_g00002.1, Rsa1.0_00605.1_g00002.1, Rsa1.0_05181.1_g00005.1, Rsa1.0_00638.1_g00004.1, Rsa1.0_03853.1_g00005.1, Rsa1.0_00093.1_g00031.1, Rsa1.0_00282.1_g00003.1, Rsa1.0_00347.1_g00002.1, Rsa1.0_01895.1_g00005.1, Rsa1.0_01460.1_g00005.1, Rsa1.0_01115.1_g00009.1,
Rsa1.0_00035.1_g00023.1, Rsa1.0_03574.1_g00003.1, Rsa1.0_02909.1_g00004.1, Rsa1.0_00326.1_g00010.1, Rsa1.0_00088.1_g00026.1, Rsa1.0_01468.1_g00008.1, Rsa1.0_00059.1_g00005.1, Rsa1.0_00676.1_g00003.1, Rsa1.0_00002.1_g00062.1, Rsa1.0_02051.1_g00002.1, Rsa1.0_03570.1_g00001.1, Rsa1.0_00066.1_g00028.1, Rsa1.0_00006.1_g00018.1, Rsa1.0_02698.1_g00007.1, Rsa1.0_00813.1_g00014.1, Rsa1.0_06953.1_g00001.1, Rsa1.0_00113.1_g00011.1, Rsa1.0_03574.1_g00004.1, Rsa1.0_03107.1_g00004.1, Rsa1.0_00001.1_g00064.1, Rsa1.0_00002.1_g00094.1, Rsa1.0_02834.1_g00003.1, Rsa1.0_05336.1_g00003.1, Rsa1.0_00333.1_g00009.1, Rsa1.0_00991.1_g00022.1,
Rsa1.0_00080.1_g00023.1, Rsa1.0_00097.1_g00012.1, Rsa1.0_00100.1_g00008.1, Rsa1.0_00223.1_g00002.1, Rsa1.0_03640.1_g00003.1, Rsa1.0_01887.1_g00008.1, Rsa1.0_00252.1_g00002.1, Rsa1.0_00089.1_g00034.1, Rsa1.0_02257.1_g00004.1, Rsa1.0_00844.1_g00006.1, Rsa1.0_01732.1_g00007.1, Rsa1.0_01555.1_g00002.1, Rsa1.0_00212.1_g00004.1, Rsa1.0_01789.1_g00003.1, Rsa1.0_02130.1_g00008.1, Rsa1.0_00152.1_g00031.1, Rsa1.0_00370.1_g00003.1, Rsa1.0_06802.1_g00001.1, Rsa1.0_00949.1_g00002.1, Rsa1.0_02914.1_g00002.1, Rsa1.0_01396.1_g00007.1, Rsa1.0_00182.1_g00026.1, Rsa1.0_01898.1_g00006.1, Rsa1.0_05120.1_g00001.1, Rsa1.0_00159.1_g00011.1,
Rsa1.0_00237.1_g00008.1, Rsa1.0_00058.1_g00008.1, Rsa1.0_00101.1_g00053.1, Rsa1.0_00585.1_g00012.1, Rsa1.0_00071.1_g00024.1, Rsa1.0_01451.1_g00008.1, Rsa1.0_00308.1_g00002.1, Rsa1.0_01958.1_g00004.1, Rsa1.0_01411.1_g00013.1, Rsa1.0_00454.1_g00012.1, Rsa1.0_00092.1_g00076.1, Rsa1.0_02834.1_g00004.1, Rsa1.0_00330.1_g00010.1, Rsa1.0_00715.1_g00006.1, Rsa1.0_01555.1_g00001.1, Rsa1.0_01231.1_g00004.1, Rsa1.0_00425.1_g00003.1, Rsa1.0_00991.1_g00023.1, Rsa1.0_00476.1_g00041.1, Rsa1.0_01883.1_g00008.1, Rsa1.0_01118.1_g00010.1, Rsa1.0_00093.1_g00032.1, Rsa1.0_00601.1_g00011.1, Rsa1.0_00016.1_g00083.1, Rsa1.0_00453.1_g00017.1,
Rsa1.0_00302.1_g00018.1, Rsa1.0_06062.1_g00001.1, Rsa1.0_00031.1_g00031.1, Rsa1.0_02635.1_g00003.1, Rsa1.0_02504.1_g00003.1, Rsa1.0_00630.1_g00021.1, Rsa1.0_00128.1_g00040.1, Rsa1.0_02234.1_g00007.1, Rsa1.0_00018.1_g00021.1, Rsa1.0_03758.1_g00001.1, Rsa1.0_00457.1_g00017.1, Rsa1.0_05380.1_g00003.1, Rsa1.0_00253.1_g00015.1, Rsa1.0_00907.1_g00010.1, Rsa1.0_00245.1_g00019.1, Rsa1.0_00886.1_g00008.1, Rsa1.0_00367.1_g00014.1, Rsa1.0_00131.1_g00006.1, Rsa1.0_05146.1_g00002.1, Rsa1.0_01116.1_g00003.1, Rsa1.0_00037.1_g00028.1, Rsa1.0_01441.1_g00005.1, Rsa1.0_04033.1_g00003.1, Rsa1.0_00779.1_g00009.1, Rsa1.0_01535.1_g00008.1,
Rsa1.0_02552.1_g00003.1, Rsa1.0_06578.1_g00001.1, Rsa1.0_01068.1_g00006.1, Rsa1.0_00060.1_g00049.1, Rsa1.0_00001.1_g00013.1, Rsa1.0_00540.1_g00011.1, Rsa1.0_00139.1_g00019.1, Rsa1.0_00308.1_g00003.1, Rsa1.0_01441.1_g00004.1, Rsa1.0_01149.1_g00001.1, Rsa1.0_01696.1_g00012.1, Rsa1.0_00333.1_g00016.1, Rsa1.0_00067.1_g00055.1, Rsa1.0_01472.1_g00008.1, Rsa1.0_00737.1_g00001.1, Rsa1.0_00980.1_g00006.1, Rsa1.0_00018.1_g00063.1, Rsa1.0_01920.1_g00011.1, Rsa1.0_01707.1_g00008.1, Rsa1.0_04999.1_g00002.1, Rsa1.0_03169.1_g00001.1, Rsa1.0_00325.1_g00002.1, Rsa1.0_02600.1_g00003.1, Rsa1.0_02584.1_g00004.1, Rsa1.0_01485.1_g00002.1,
Rsa1.0_00407.1_g00022.1, Rsa1.0_03280.1_g00008.1, Rsa1.0_04915.1_g00002.1, Rsa1.0_00635.1_g00006.1, Rsa1.0_04649.1_g00004.1, Rsa1.0_01670.1_g00005.1, Rsa1.0_02881.1_g00001.1, Rsa1.0_01356.1_g00005.1, Rsa1.0_00346.1_g00013.1, Rsa1.0_02840.1_g00005.1, Rsa1.0_01322.1_g00003.1, Rsa1.0_01295.1_g00001.1, Rsa1.0_06772.1_g00001.1, Rsa1.0_00310.1_g00017.1, Rsa1.0_05347.1_g00002.1, Rsa1.0_00055.1_g00024.1, Rsa1.0_02275.1_g00001.1, Rsa1.0_00211.1_g00012.1, Rsa1.0_02079.1_g00002.1, Rsa1.0_04386.1_g00002.1, Rsa1.0_00323.1_g00036.1, Rsa1.0_02349.1_g00008.1, Rsa1.0_01436.1_g00007.1, Rsa1.0_01363.1_g00005.1, Rsa1.0_05699.1_g00001.1,
Rsa1.0_00065.1_g00059.1, Rsa1.0_03057.1_g00005.1, Rsa1.0_00131.1_g00051.1, Rsa1.0_02233.1_g00006.1, Rsa1.0_02165.1_g00006.1, Rsa1.0_01463.1_g00006.1, Rsa1.0_00161.1_g00011.1, Rsa1.0_00991.1_g00020.1, Rsa1.0_00476.1_g00003.1, Rsa1.0_00620.1_g00008.1, Rsa1.0_00905.1_g00012.1, Rsa1.0_00040.1_g00035.1, Rsa1.0_00426.1_g00004.1, Rsa1.0_02276.1_g00005.1, Rsa1.0_04243.1_g00004.1, Rsa1.0_00618.1_g00004.1, Rsa1.0_02876.1_g00003.1, Rsa1.0_00235.1_g00011.1, Rsa1.0_05144.1_g00001.1, Rsa1.0_03049.1_g00001.1, Rsa1.0_00113.1_g00010.1, Rsa1.0_01023.1_g00004.1, Rsa1.0_01883.1_g00009.1, Rsa1.0_00127.1_g00034.1, Rsa1.0_00812.1_g00006.1,
Rsa1.0_05491.1_g00002.1, Rsa1.0_04243.1_g00003.1, Rsa1.0_01255.1_g00009.1, Rsa1.0_00178.1_g00028.1, Rsa1.0_00224.1_g00032.1, Rsa1.0_05090.1_g00002.1, Rsa1.0_00318.1_g00001.1, Rsa1.0_00804.1_g00020.1, Rsa1.0_03225.1_g00002.1, Rsa1.0_00512.1_g00022.1, Rsa1.0_00045.1_g00001.1, Rsa1.0_00496.1_g00005.1, Rsa1.0_02979.1_g00004.1, Rsa1.0_02139.1_g00007.1, Rsa1.0_00252.1_g00003.1, Rsa1.0_01846.1_g00010.1, Rsa1.0_00722.1_g00013.1, Rsa1.0_01389.1_g00006.1, Rsa1.0_00556.1_g00011.1, Rsa1.0_01077.1_g00010.1, Rsa1.0_01100.1_g00008.1, Rsa1.0_05573.1_g00003.1, Rsa1.0_00230.1_g00015.1, Rsa1.0_03916.1_g00003.1, Rsa1.0_05859.1_g00003.1,
Rsa1.0_00039.1_g00046.1, Rsa1.0_00494.1_g00010.1, Rsa1.0_01957.1_g00006.1, Rsa1.0_00877.1_g00005.1, Rsa1.0_00503.1_g00008.1, Rsa1.0_00752.1_g00009.1, Rsa1.0_01701.1_g00004.1, Rsa1.0_00721.1_g00001.1, Rsa1.0_03517.1_g00002.1, Rsa1.0_00281.1_g00010.1, Rsa1.0_00807.1_g00001.1, Rsa1.0_00122.1_g00022.1, Rsa1.0_00009.1_g00020.1, Rsa1.0_00966.1_g00005.1, Rsa1.0_00096.1_g00013.1, Rsa1.0_01921.1_g00009.1, Rsa1.0_00065.1_g00067.1, Rsa1.0_00360.1_g00004.1, Rsa1.0_05654.1_g00003.1, Rsa1.0_00065.1_g00044.1, Rsa1.0_00157.1_g00027.1, Rsa1.0_00006.1_g00020.1, Rsa1.0_00131.1_g00066.1, Rsa1.0_01898.1_g00002.1, Rsa1.0_03406.1_g00004.1,
Rsa1.0_00011.1_g00006.1, Rsa1.0_00269.1_g00015.1, Rsa1.0_01535.1_g00004.1, Rsa1.0_00019.1_g00066.1, Rsa1.0_00496.1_g00006.1, Rsa1.0_00769.1_g00009.1, Rsa1.0_02287.1_g00001.1, Rsa1.0_01190.1_g00005.1, Rsa1.0_05362.1_g00002.1, Rsa1.0_05360.1_g00002.1, Rsa1.0_01523.1_g00008.1, Rsa1.0_00746.1_g00003.1, Rsa1.0_00721.1_g00006.1, Rsa1.0_06392.1_g00001.1, Rsa1.0_00396.1_g00004.1, Rsa1.0_03114.1_g00005.1, Rsa1.0_00728.1_g00010.1, Rsa1.0_00305.1_g00025.1, Rsa1.0_00500.1_g00018.1, Rsa1.0_03839.1_g00001.1, Rsa1.0_00116.1_g00017.1, Rsa1.0_00135.1_g00005.1, Rsa1.0_01980.1_g00001.1, Rsa1.0_00281.1_g00005.1, Rsa1.0_00223.1_g00007.1,
Rsa1.0_00179.1_g00011.1, Rsa1.0_01535.1_g00007.1, Rsa1.0_00194.1_g00019.1, Rsa1.0_00746.1_g00002.1, Rsa1.0_01053.1_g00003.1, Rsa1.0_06807.1_g00003.1, Rsa1.0_00314.1_g00002.1, Rsa1.0_01965.1_g00003.1, Rsa1.0_01365.1_g00011.1, Rsa1.0_01144.1_g00005.1, Rsa1.0_00348.1_g00005.1, Rsa1.0_00429.1_g00012.1, Rsa1.0_00205.1_g00033.1, Rsa1.0_02541.1_g00001.1, Rsa1.0_00111.1_g00055.1, Rsa1.0_01871.1_g00003.1, Rsa1.0_00373.1_g00017.1, Rsa1.0_00230.1_g00014.1, Rsa1.0_00706.1_g00006.1, Rsa1.0_00490.1_g00004.1, Rsa1.0_00579.1_g00005.1, Rsa1.0_00070.1_g00008.1, Rsa1.0_00852.1_g00005.1, Rsa1.0_05818.1_g00003.1, Rsa1.0_02600.1_g00002.1,
Rsa1.0_03349.1_g00001.1, Rsa1.0_02785.1_g00001.1
